Menaquinone biosynthesis in Taylorella asinigenitalis MCE3

Class: Quinol/quinone metabolism. Proteins placed by automatic annotation (unreviewed entries).

Sub-pathway: menaquinol from 1,4-dihydroxy-2-naphthoate
Step 2 of 2: demethylmenaquinone methyltransferase (EC 2.1.1.163); 2-methoxy-6-polyprenyl-1,4-benzoquinol methylase (EC 2.1.1.201). Genes: ubiE (TASI_0249, G4QDM1)
  a 2-demethylmenaquinol + S-adenosyl-L-methionine = a menaquinol + S-adenosyl-L-homocysteine + H(+) [RHEA:42640]
  a 2-methoxy-6-(all-trans-polyprenyl)benzene-1,4-diol + S-adenosyl-L-methionine = a 5-methoxy-2-methyl-3-(all-trans-polyprenyl)benzene-1,4-diol + S-adenosyl-L-homocysteine + H(+) [RHEA:28286]
